# Vesicle trafficking > anterograde trafficking > Coat protein II (COPII) coatomer machinery > coat protein complex > Sec23/24 cargo adaptor subcomplex > component Sec23

Organism: Marchantia polymorpha
Source: MapMan bin assignment (MapMan store resource 538)

Genes assigned to this bin (2):
- mapoly0003s0232
- mapoly0082s0050

Identifier: 22.1.1.1.3.1
Parent bin: Vesicle trafficking > anterograde trafficking > Coat protein II (COPII) coatomer machinery > coat protein complex > Sec23/24 cargo adaptor subcomplex
